Pathway: Caprolactam degradation - Paenarthrobacter nicotinovorans
KEGG pathway pnv00930
Organism: Paenarthrobacter nicotinovorans (Prokaryotes > Bacteria > Actinomycetota > Paenarthrobacter)
Derived from the reference map by orthology, which does not show that the pathway is active here.
Only part of this genome's gene assignments is listed here.
Class: Metabolism > Xenobiotics biodegradation and metabolism

Reactions:
* 5-Carboxy-2-pentenoyl-CoA => (3S)-3-Hydroxyadipyl-CoA. 5-Carboxy-2-pentenoyl-CoA + H2O <=> (3S)-3-Hydroxyadipyl-CoA (R06942, EC 4.2.1.17). Catalysed by enoyl-CoA hydratase: JMY29_02310.
